A KEGG organism pathway
Organism: Tatumella sp. TA1 (Prokaryotes > Bacteria > Enterobacteria > Tatumella)
The steps and any description are KEGG's general ones. This genome's genes are matched to them by orthology.
Only part of this genome's gene assignments is listed here.

## Reaction sequence 1 (genes listed for only part of it)
(1) UDP-N-acetyl-alpha-D-glucosamine => UDP-3-O-(3-hydroxytetradecanoyl)-N-acetylglucosamine. (3R)-3-Hydroxytetradecanoyl-[acyl-carrier protein] + UDP-N-acetyl-alpha-D-glucosamine <=> Acyl-carrier protein + UDP-3-O-(3-hydroxytetradecanoyl)-N-acetylglucosamine (R04567, EC 2.3.1.129). Catalysed by UDP-N-acetylglucosamine acyltransferase: EFZ10_11550.
(2) UDP-3-O-(3-hydroxytetradecanoyl)-N-acetylglucosamine => UDP-3-O-(3-hydroxytetradecanoyl)-D-glucosamine. Reaction R04587.
(3) UDP-3-O-(3-hydroxytetradecanoyl)-D-glucosamine => UDP-2,3-bis(3-hydroxytetradecanoyl)glucosamine. UDP-3-O-(3-hydroxytetradecanoyl)-D-glucosamine + (3R)-3-Hydroxytetradecanoyl-[acyl-carrier protein] <=> UDP-2,3-bis(3-hydroxytetradecanoyl)glucosamine + Acyl-carrier protein (R04550, EC 2.3.1.191). Catalysed by UDP-3-O-[3-hydroxymyristoyl] glucosamine N-acyltransferase: lpxD (EFZ10_11560).
(4) UDP-2,3-bis(3-hydroxytetradecanoyl)glucosamine => Lipid X. UDP-2,3-bis(3-hydroxytetradecanoyl)glucosamine + H2O <=> UMP + Lipid X (R04549, EC 3.6.1.54). Catalysed by UDP-2,3-diacylglucosamine hydrolase: EFZ10_04085.
(5) UDP-2,3-bis(3-hydroxytetradecanoyl)glucosamine + Lipid X => Lipid A disaccharide. UDP-2,3-bis(3-hydroxytetradecanoyl)glucosamine + Lipid X <=> UDP + Lipid A disaccharide (R04606, EC 2.4.1.182). Catalysed by lipid-A-disaccharide synthase: EFZ10_11545.
(6) Lipid A disaccharide => 2,3,2'3'-Tetrakis(3-hydroxytetradecanoyl)-D-glucosaminyl-1,6-beta-D-glucosamine 1,4'-bisphosphate. ATP + Lipid A disaccharide <=> ADP + 2,3,2'3'-Tetrakis(3-hydroxytetradecanoyl)-D-glucosaminyl-1,6-beta-D-glucosamine 1,4'-bisphosphate (R04657, EC 2.7.1.130). Catalysed by tetraacyldisaccharide 4'-kinase: EFZ10_05125.
(7) 2,3,2'3'-Tetrakis(3-hydroxytetradecanoyl)-D-glucosaminyl-1,6-beta-D-glucosamine 1,4'-bisphosphate => 3-Deoxy-D-manno-octulosonyl-lipid IV(A). Reaction R04658.
(8) 3-Deoxy-D-manno-octulosonyl-lipid IV(A) => KDO2-lipid IVA. Reaction R05074.
(9) KDO2-lipid IVA => Lauroyl-KDO2-lipid IV(A). Dodecanoyl-[acyl-carrier protein] + KDO2-lipid IVA <=> Lauroyl-KDO2-lipid IV(A) + Acyl-carrier protein (R05146, EC 2.3.1.241). Catalysed by Kdo2-lipid IVA lauroyltransferase/acyltransferase: lpxL (EFZ10_08270).
(10) Lauroyl-KDO2-lipid IV(A) => KDO2-lipid A. Tetradecanoyl-[acp] + Lauroyl-KDO2-lipid IV(A) <=> KDO2-lipid A + Acyl-carrier protein (R05075, EC 2.3.1.243). Catalysed by lauroyl-Kdo2-lipid IVA myristoyltransferase: msbB (EFZ10_06640).

## Further reactions
- (9Z)-Hexadec-9-enoyl-KDO2-lipid IV(A) => Palmitoleoyl-myristoyl-KDO2-lipid A. Tetradecanoyl-[acp] + (9Z)-Hexadec-9-enoyl-KDO2-lipid IV(A) <=> Palmitoleoyl-myristoyl-KDO2-lipid A + Acyl-carrier protein (R12197, EC 2.3.1.243). Catalysed by lauroyl-Kdo2-lipid IVA myristoyltransferase: msbB.
- Octadecanoyl-[acyl-carrier protein] + H. pylori KDO2-lipid IVA <=> Stearoyl-KDO2-lipid IVA + Acyl-carrier protein (R12193, EC 2.3.1.-). Catalysed by Kdo2-lipid IVA lauroyltransferase/acyltransferase: lpxL.

## Other genes on the map
- rfaC (EFZ10_16260): lipopolysaccharide heptosyltransferase I [K02841; EC 2.4.99.23]
- rfaF (EFZ10_16265): lipopolysaccharide heptosyltransferase II [K02843; EC 2.4.99.24]
- rfaL (EFZ10_16255): O-antigen ligase [K02847; EC 2.4.99.26]
- rfaP (EFZ10_16235): lipopolysaccharide core heptose(I) kinase [K02848; EC 2.7.1.235]
- waaZ (EFZ10_16250): KDO transferase III [K12981; EC 2.4.99.-]

The pathway described above: Lipopolysaccharide biosynthesis - Tatumella sp. TA1
KEGG pathway tatu00540
Class: Metabolism > Glycan biosynthesis and metabolism

Lipopolysaccharide (LPS) is the major component of the outer membrane of Gram-negative bacteria consisting of three domains: a hydrophobic anchor called lipid A, a non-repeating core oligosaccharide (OS) and a repetitive glycan polymer called O-antigen or O-polysaccharide (O-PS). The enzymes for the biosynthesis of lipid A are well conserved among Gram-negative bacterial species. The core OS connecting lipid A with O-antigen is divided into inner and outer parts. Five core types, K-12 and R1-R4, are identified in Escherichia coli, with the common inner part composed of Kdo (ketodeoxyoctulosonic acid) and Hep (heptose) residues and the outer part made of various sugar residues. O-antigen is the most variable part used for serotyping of pathogenic Escherichia coli, where about 170 types are known. All three domains are involved in toxicity, pathogenicity, antimicrobial resistance and other activities.

## Modules complete in this genome
- KDO2-lipid A biosynthesis, Raetz pathway, LpxL-LpxM type (M00060)
